Lipoprotein biosynthesis (signal peptide cleavage) in Segatella oris C735

Class: Protein modification. Proteins placed by automatic annotation (unreviewed entries).

Other members. Genes: lspA (HMPREF0665_00463, D7N9Y0)
